A KEGG organism pathway
Organism: Cutibacterium avidum (Prokaryotes > Bacteria > Actinomycetota > Cutibacterium)
Derived from the reference map by orthology, which does not show that the pathway is active here.

[Reaction sequence 1]
1) Tetrahydrofolate <=> 5,10-Methylenetetrahydrofolate. 5,10-Methylenetetrahydrofolate + Glycine + H2O <=> Tetrahydrofolate + L-Serine (R00945, EC 2.1.2.1). Catalysed by glycine hydroxymethyltransferase: PALO_08720.
2) 5,10-Methylenetetrahydrofolate <=> 5,10-Methenyltetrahydrofolate. 5,10-Methylenetetrahydrofolate + NADP+ <=> 5,10-Methenyltetrahydrofolate + NADPH (R01220, EC 1.5.1.5). Catalysed by methylenetetrahydrofolate dehydrogenase (NADP+) / methenyltetrahydrofolate cyclohydrolase: PALO_02245.
3) 5,10-Methenyltetrahydrofolate <=> 10-Formyltetrahydrofolate. 5,10-Methenyltetrahydrofolate + H2O <=> 10-Formyltetrahydrofolate + H+ (R01655, EC 3.5.4.9). Catalysed by methylenetetrahydrofolate dehydrogenase (NADP+) / methenyltetrahydrofolate cyclohydrolase: PALO_02245.
4) 10-Formyltetrahydrofolate <=> Tetrahydrofolate. Tetrahydrofolate + Formate + ATP <=> ADP + Orthophosphate + 10-Formyltetrahydrofolate (R00943, EC 6.3.4.3). Catalysed by formate--tetrahydrofolate ligase: PALO_10350.

[Further reactions]
  5-Methyltetrahydrofolate <=> Tetrahydrofolate. 5-Methyltetrahydrofolate + L-Homocysteine <=> Tetrahydrofolate + L-Methionine (R00946, EC 2.1.1.13). Catalysed by 5-methyltetrahydrofolate--homocysteine methyltransferase: PALO_04960.
  Tetrahydrofolate <=> 5,10-Methylenetetrahydrofolate. [Protein]-S8-aminomethyldihydrolipoyllysine + Tetrahydrofolate <=> Dihydrolipoylprotein + 5,10-Methylenetetrahydrofolate + Ammonia (R04125, EC 2.1.2.10). Catalysed by glycine cleavage system T protein (aminomethyltransferase): gcvT (PALO_07100).
  5,10-Methylenetetrahydrofolate <=> Dihydrofolate. dUMP + 5,10-Methylenetetrahydrofolate <=> Dihydrofolate + dTMP (R02101, EC 2.1.1.45). Catalysed by thymidylate synthase: PALO_02585.
  Dihydrofolate <=> Tetrahydrofolate. Tetrahydrofolate + NAD+ <=> Dihydrofolate + NADH + H+ (R00936, EC 1.5.1.3). Catalysed by dihydrofolate reductase: PALO_02590.
  Dihydrofolate <=> Tetrahydrofolate. Tetrahydrofolate + NADP+ <=> Dihydrofolate + NADPH + H+ (R00939, EC 1.5.1.3). Catalysed by dihydrofolate reductase: PALO_02590.
  5,10-Methylenetetrahydrofolate => 5-Methyltetrahydrofolate. 5-Methyltetrahydrofolate + NAD+ <=> 5,10-Methylenetetrahydrofolate + NADH + H+ (R07168, EC 1.5.1.54). Catalysed by methylenetetrahydrofolate reductase (NADH): PALO_07155.
  5,10-Methenyltetrahydrofolate => Folinic acid. Folinic acid <=> 5,10-Methenyltetrahydrofolate + H2O (R02300, EC 2.1.2.10). Catalysed by glycine cleavage system T protein (aminomethyltransferase): gcvT.
  Folinic acid => 5,10-Methenyltetrahydrofolate. ATP + Folinic acid + H+ <=> ADP + Orthophosphate + 5,10-Methenyltetrahydrofolate (R02301, EC 6.3.3.2). Catalysed by 5-formyltetrahydrofolate cyclo-ligase: PALO_08275.
  5,10-Methenyltetrahydrofolate => Tetrahydrofolate. 5'-Phosphoribosylglycinamide + 5,10-Methenyltetrahydrofolate + H2O <=> 5'-Phosphoribosyl-N-formylglycinamide + Tetrahydrofolate (R04326, EC 2.1.2.2). Catalysed by phosphoribosylglycinamide formyltransferase 1: purN (PALO_02220).
  10-Formyltetrahydrofolate => Tetrahydrofolate. 10-Formyltetrahydrofolate + H2O <=> Formate + Tetrahydrofolate (R00944, EC 3.5.1.10). Catalysed by formyltetrahydrofolate deformylase: PALO_02265.
  10-Formyltetrahydrofolate => Tetrahydrofolate. L-Methionyl-tRNA + 10-Formyltetrahydrofolate <=> Tetrahydrofolate + N-Formylmethionyl-tRNA (R03940, EC 2.1.2.9). Catalysed by methionyl-tRNA formyltransferase: PALO_04985.
  10-Formyltetrahydrofolate <=> Tetrahydrofolate. 10-Formyltetrahydrofolate + 5'-Phosphoribosylglycinamide <=> Tetrahydrofolate + 5'-Phosphoribosyl-N-formylglycinamide (R04325, EC 2.1.2.2). Catalysed by phosphoribosylglycinamide formyltransferase 1: purN.
  10-Formyltetrahydrofolate <=> Tetrahydrofolate. 10-Formyltetrahydrofolate + 1-(5'-Phosphoribosyl)-5-amino-4-imidazolecarboxamide <=> Tetrahydrofolate + 1-(5'-Phosphoribosyl)-5-formamido-4-imidazolecarboxamide (R04560, EC 2.1.2.3). Catalysed by phosphoribosylaminoimidazolecarboxamide formyltransferase / IMP cyclohydrolase: purH (PALO_02225).
  Folate => Tetrahydrofolate. Tetrahydrofolate + 2 NAD+ <=> Folate + 2 NADH + 2 H+ (R00937, EC 1.5.1.3). Catalysed by dihydrofolate reductase: PALO_02590.
  Folate => Tetrahydrofolate. Tetrahydrofolate + 2 NADP+ <=> Folate + 2 NADPH + 2 H+ (R00940, EC 1.5.1.3). Catalysed by dihydrofolate reductase: PALO_02590.
  Folate <=> Dihydrofolate. Dihydrofolate + NAD+ <=> Folate + NADH + H+ (R02235, EC 1.5.1.3). Catalysed by dihydrofolate reductase: PALO_02590.
  Folate <=> Dihydrofolate. Dihydrofolate + NADP+ <=> Folate + NADPH + H+ (R02236, EC 1.5.1.3). Catalysed by dihydrofolate reductase: PALO_02590.

Name of this pathway: One carbon pool by folate - Cutibacterium avidum
KEGG pathway pra00670
Class: Metabolism > Metabolism of cofactors and vitamins

[Modules complete in this genome]
  C1-unit interconversion, prokaryotes (M00140)
  Glycine cleavage system (M00621)
